Organism: Dorea formicigenerans. Proteins placed by automatic annotation (unreviewed entries).

Sub-pathway: (S)-tetrahydrodipicolinate from L-aspartate
Step 1 of 4: aspartate kinase (EC 2.7.2.4). Genes: DXB12_08030 (A0A3E4F648), DXB12_00705 (A0A3E4LDV4)
  L-aspartate + ATP = 4-phospho-L-aspartate + ADP [RHEA:23776]
Step 3 of 4: 4-hydroxy-tetrahydrodipicolinate synthase (EC 4.3.3.7). Genes: dapA (DXB12_07990, A0A395XP45)
  L-aspartate 4-semialdehyde + pyruvate = (2S,4S)-4-hydroxy-2,3,4,5-tetrahydrodipicolinate + H2O + H(+) [RHEA:34171]
Step 4 of 4: 4-hydroxy-tetrahydrodipicolinate reductase (EC 1.17.1.8). Genes: dapB (DXB12_07995, A0A3E5GSI8)
  (S)-2,3,4,5-tetrahydrodipicolinate + NAD(+) + H2O = (2S,4S)-4-hydroxy-2,3,4,5-tetrahydrodipicolinate + NADH + H(+) [RHEA:35323]
  (S)-2,3,4,5-tetrahydrodipicolinate + NADP(+) + H2O = (2S,4S)-4-hydroxy-2,3,4,5-tetrahydrodipicolinate + NADPH + H(+) [RHEA:35331]

Sub-pathway: DL-2,6-diaminopimelate from (S)-tetrahydrodipicolinate
Step 1 of 1: diaminopimelate dehydrogenase (EC 1.4.1.16). Genes: DXB12_12625 (A0A3E5GQK5)
  meso-2,6-diaminopimelate + NADP(+) + H2O = (S)-2-amino-6-oxoheptanedioate + NH4(+) + NADPH + H(+) [RHEA:13561]

Sub-pathway: LL-2,6-diaminopimelate from (S)-tetrahydrodipicolinate (aminotransferase route)
Step 1 of 1: LL-diaminopimelate aminotransferase (EC 2.6.1.83). Genes: dapL (DXB12_11830, A0A395XIY3)
  (2S,6S)-2,6-diaminopimelate + 2-oxoglutarate = (S)-2,3,4,5-tetrahydrodipicolinate + L-glutamate + H2O + H(+) [RHEA:23988]

Sub-pathway: DL-2,6-diaminopimelate from LL-2,6-diaminopimelate
Step 1 of 1: diaminopimelate epimerase (EC 5.1.1.7). Genes: dapF (DXB12_11825, A0A3E5GR22), dapF (DXB12_03920, A0A3E5GV52)
  (2S,6S)-2,6-diaminopimelate = meso-2,6-diaminopimelate [RHEA:15393]

Pathway: L-lysine biosynthesis via DAP pathway (amino-acid biosynthesis) in Dorea formicigenerans.
